L-arginine degradation via ADI pathway in Plesiomonas shigelloides 302-73

Class: Amino-acid degradation. Proteins placed by automatic annotation (unreviewed entries).

Sub-pathway: carbamoyl phosphate from L-arginine
Step 1 of 2: arginine deiminase (EC 3.5.3.6). Genes: arcA (PLESHI_10595, R8AQ58)
  L-arginine + H2O = L-citrulline + NH4(+) [RHEA:19597]
